Regulon: Thhalv10011606m.g targets
Species: Eutrema salsugineum
Database: PlantRegMap
Method: promoter scan with the factor's binding motif, no further support

Genes with the motif in their promoter (1221):
Thhalv10002233m.g Thhalv10014216m.g Thhalv10021266m.g Thhalv10019031m.g Thhalv10009912m.g Thhalv10015181m.g Thhalv10021724m.g Thhalv10021841m.g Thhalv10021769m.g Thhalv10022878m.g Thhalv10002285m.g Thhalv10027623m.g Thhalv10016628m.g Thhalv10018349m.g Thhalv10006319m.g Thhalv10013076m.g Thhalv10018216m.g Thhalv10016975m.g Thhalv10018901m.g Thhalv10024508m.g Thhalv10015533m.g Thhalv10022812m.g Thhalv10016624m.g Thhalv10029282m.g Thhalv10029472m.g
Thhalv10022455m.g Thhalv10006389m.g Thhalv10005302m.g Thhalv10000853m.g Thhalv10026858m.g Thhalv10019809m.g Thhalv10017725m.g Thhalv10028980m.g Thhalv10004561m.g Thhalv10024069m.g Thhalv10025210m.g Thhalv10001069m.g Thhalv10010890m.g Thhalv10009947m.g Thhalv10014627m.g Thhalv10027606m.g Thhalv10002972m.g Thhalv10012378m.g Thhalv10005436m.g Thhalv10012244m.g Thhalv10016472m.g Thhalv10009522m.g Thhalv10009964m.g Thhalv10026295m.g Thhalv10011996m.g
Thhalv10010099m.g Thhalv10018617m.g Thhalv10015290m.g Thhalv10003832m.g Thhalv10024336m.g Thhalv10018057m.g Thhalv10001825m.g Thhalv10011070m.g Thhalv10016239m.g Thhalv10013211m.g Thhalv10001541m.g Thhalv10016998m.g Thhalv10015345m.g Thhalv10003173m.g Thhalv10013420m.g Thhalv10026665m.g Thhalv10009365m.g Thhalv10013620m.g Thhalv10023299m.g Thhalv10023628m.g Thhalv10009403m.g Thhalv10022308m.g Thhalv10022098m.g Thhalv10021479m.g Thhalv10027569m.g
Thhalv10000885m.g Thhalv10013920m.g Thhalv10000670m.g Thhalv10003356m.g Thhalv10020435m.g Thhalv10022057m.g Thhalv10017019m.g Thhalv10002155m.g Thhalv10017581m.g Thhalv10013783m.g Thhalv10012124m.g Thhalv10021543m.g Thhalv10022566m.g Thhalv10017468m.g Thhalv10021903m.g Thhalv10011064m.g Thhalv10023263m.g Thhalv10027414m.g Thhalv10011735m.g Thhalv10028219m.g Thhalv10021598m.g Thhalv10009810m.g Thhalv10012241m.g Thhalv10018192m.g Thhalv10014095m.g
Thhalv10026573m.g Thhalv10016073m.g Thhalv10005934m.g Thhalv10019744m.g Thhalv10001790m.g Thhalv10015955m.g Thhalv10015904m.g Thhalv10012625m.g Thhalv10027061m.g Thhalv10007957m.g Thhalv10013413m.g Thhalv10017598m.g Thhalv10022151m.g Thhalv10026192m.g Thhalv10007996m.g Thhalv10023251m.g Thhalv10002092m.g Thhalv10009116m.g Thhalv10016056m.g Thhalv10014794m.g Thhalv10003186m.g Thhalv10015536m.g Thhalv10017424m.g Thhalv10003071m.g Thhalv10014245m.g
Thhalv10011638m.g Thhalv10027058m.g Thhalv10010616m.g Thhalv10009172m.g Thhalv10009296m.g Thhalv10016144m.g Thhalv10010561m.g Thhalv10026976m.g Thhalv10010397m.g Thhalv10014201m.g Thhalv10029197m.g Thhalv10002203m.g Thhalv10028347m.g Thhalv10029320m.g Thhalv10021602m.g Thhalv10027339m.g Thhalv10015632m.g Thhalv10004987m.g Thhalv10029111m.g Thhalv10020503m.g Thhalv10000707m.g Thhalv10017440m.g Thhalv10000072m.g Thhalv10009815m.g Thhalv10017743m.g
Thhalv10014473m.g Thhalv10018649m.g Thhalv10001848m.g Thhalv10022461m.g Thhalv10010820m.g Thhalv10005070m.g Thhalv10023944m.g Thhalv10027239m.g Thhalv10003619m.g Thhalv10023043m.g Thhalv10006472m.g Thhalv10007520m.g Thhalv10004733m.g Thhalv10006492m.g Thhalv10012922m.g Thhalv10021934m.g Thhalv10029259m.g Thhalv10001117m.g Thhalv10007283m.g Thhalv10027834m.g Thhalv10015712m.g Thhalv10019462m.g Thhalv10000558m.g Thhalv10023995m.g Thhalv10004209m.g
Thhalv10027581m.g Thhalv10022570m.g Thhalv10009214m.g Thhalv10011651m.g Thhalv10003035m.g Thhalv10008387m.g Thhalv10027521m.g Thhalv10017367m.g Thhalv10026793m.g Thhalv10026798m.g Thhalv10021129m.g Thhalv10013035m.g Thhalv10027436m.g Thhalv10024193m.g Thhalv10009411m.g Thhalv10029466m.g Thhalv10012749m.g Thhalv10019233m.g Thhalv10010580m.g Thhalv10027934m.g Thhalv10017205m.g Thhalv10008200m.g Thhalv10000791m.g Thhalv10008078m.g Thhalv10023590m.g
Thhalv10008823m.g Thhalv10025720m.g Thhalv10002778m.g Thhalv10018712m.g Thhalv10017689m.g Thhalv10018202m.g Thhalv10018118m.g Thhalv10019495m.g Thhalv10015318m.g Thhalv10013125m.g Thhalv10000816m.g Thhalv10002749m.g Thhalv10029349m.g Thhalv10009596m.g Thhalv10011035m.g Thhalv10014289m.g Thhalv10007712m.g Thhalv10015608m.g Thhalv10025403m.g Thhalv10000258m.g Thhalv10016331m.g Thhalv10000222m.g Thhalv10004447m.g Thhalv10013269m.g Thhalv10013509m.g
Thhalv10026668m.g Thhalv10005801m.g Thhalv10025426m.g Thhalv10006630m.g Thhalv10026503m.g Thhalv10004175m.g Thhalv10019052m.g Thhalv10011762m.g Thhalv10012568m.g Thhalv10027970m.g Thhalv10026955m.g Thhalv10003517m.g Thhalv10008891m.g Thhalv10018287m.g Thhalv10027905m.g Thhalv10017580m.g Thhalv10006991m.g Thhalv10011714m.g Thhalv10018536m.g Thhalv10003157m.g Thhalv10002902m.g Thhalv10018265m.g Thhalv10010675m.g Thhalv10015882m.g Thhalv10013747m.g
Thhalv10001802m.g Thhalv10029275m.g Thhalv10002887m.g Thhalv10003487m.g Thhalv10029132m.g Thhalv10010589m.g Thhalv10012868m.g Thhalv10020660m.g Thhalv10025849m.g Thhalv10008938m.g Thhalv10002674m.g Thhalv10025677m.g Thhalv10001155m.g Thhalv10028436m.g Thhalv10000257m.g Thhalv10007516m.g Thhalv10002173m.g Thhalv10009576m.g Thhalv10003670m.g Thhalv10028061m.g Thhalv10010178m.g Thhalv10006480m.g Thhalv10003632m.g Thhalv10000057m.g Thhalv10026641m.g
Thhalv10009686m.g Thhalv10021534m.g Thhalv10006315m.g Thhalv10008152m.g Thhalv10006362m.g Thhalv10023912m.g Thhalv10021941m.g Thhalv10021968m.g Thhalv10008219m.g Thhalv10023699m.g Thhalv10015731m.g Thhalv10017380m.g Thhalv10017896m.g Thhalv10027211m.g Thhalv10007602m.g Thhalv10008466m.g Thhalv10011495m.g Thhalv10003716m.g Thhalv10004958m.g Thhalv10027506m.g Thhalv10012239m.g Thhalv10017523m.g Thhalv10001457m.g Thhalv10017429m.g Thhalv10003166m.g
Thhalv10022103m.g Thhalv10000548m.g Thhalv10028386m.g Thhalv10011323m.g Thhalv10014069m.g Thhalv10023760m.g Thhalv10008830m.g Thhalv10008668m.g Thhalv10009902m.g Thhalv10021480m.g Thhalv10015444m.g Thhalv10018151m.g Thhalv10019931m.g Thhalv10003779m.g Thhalv10022860m.g Thhalv10011580m.g Thhalv10000176m.g Thhalv10010910m.g Thhalv10021623m.g Thhalv10004260m.g Thhalv10029107m.g Thhalv10000283m.g Thhalv10026794m.g Thhalv10010899m.g Thhalv10026286m.g
Thhalv10025654m.g Thhalv10028926m.g Thhalv10019828m.g Thhalv10012298m.g Thhalv10003979m.g Thhalv10008352m.g Thhalv10002659m.g Thhalv10018285m.g Thhalv10005362m.g Thhalv10008556m.g Thhalv10013441m.g Thhalv10023992m.g Thhalv10018224m.g Thhalv10020048m.g Thhalv10007532m.g Thhalv10001946m.g Thhalv10006082m.g Thhalv10015576m.g Thhalv10017841m.g Thhalv10019796m.g Thhalv10001598m.g Thhalv10016059m.g Thhalv10002332m.g Thhalv10015277m.g Thhalv10016551m.g
Thhalv10020950m.g Thhalv10017165m.g Thhalv10010102m.g Thhalv10007792m.g Thhalv10020849m.g Thhalv10012635m.g Thhalv10007293m.g Thhalv10024375m.g Thhalv10005976m.g Thhalv10028984m.g Thhalv10028042m.g Thhalv10010221m.g Thhalv10022822m.g Thhalv10002461m.g Thhalv10022137m.g Thhalv10004753m.g Thhalv10024102m.g Thhalv10000728m.g Thhalv10028160m.g Thhalv10000726m.g Thhalv10002948m.g Thhalv10007619m.g Thhalv10011676m.g Thhalv10014430m.g Thhalv10004426m.g
Thhalv10009040m.g Thhalv10008144m.g Thhalv10008838m.g Thhalv10002232m.g Thhalv10028626m.g Thhalv10000204m.g Thhalv10026821m.g Thhalv10006636m.g Thhalv10022525m.g Thhalv10027323m.g Thhalv10027050m.g Thhalv10006519m.g Thhalv10022150m.g Thhalv10017897m.g Thhalv10000276m.g Thhalv10027267m.g Thhalv10014417m.g Thhalv10027076m.g Thhalv10006599m.g Thhalv10000361m.g Thhalv10015184m.g Thhalv10009719m.g Thhalv10022245m.g Thhalv10014956m.g Thhalv10006479m.g
Thhalv10025776m.g Thhalv10020429m.g Thhalv10026796m.g Thhalv10024457m.g Thhalv10010930m.g Thhalv10023558m.g Thhalv10028417m.g Thhalv10008116m.g Thhalv10009701m.g Thhalv10011291m.g Thhalv10017055m.g Thhalv10020198m.g Thhalv10014038m.g Thhalv10016260m.g Thhalv10027329m.g Thhalv10022149m.g Thhalv10005108m.g Thhalv10011453m.g Thhalv10000123m.g Thhalv10007880m.g Thhalv10008443m.g Thhalv10007073m.g Thhalv10019757m.g Thhalv10018742m.g Thhalv10015391m.g
Thhalv10013289m.g Thhalv10013854m.g Thhalv10024275m.g Thhalv10012218m.g Thhalv10026810m.g Thhalv10010924m.g Thhalv10007811m.g Thhalv10028133m.g Thhalv10019685m.g Thhalv10000440m.g Thhalv10005971m.g Thhalv10021421m.g Thhalv10028089m.g Thhalv10014851m.g Thhalv10015851m.g Thhalv10011858m.g Thhalv10015138m.g Thhalv10020286m.g Thhalv10008184m.g Thhalv10024401m.g Thhalv10021064m.g Thhalv10009044m.g Thhalv10002379m.g Thhalv10000942m.g Thhalv10017113m.g
Thhalv10007899m.g Thhalv10012358m.g Thhalv10003204m.g Thhalv10019590m.g Thhalv10015336m.g Thhalv10007648m.g Thhalv10009943m.g Thhalv10026756m.g Thhalv10027786m.g Thhalv10006944m.g Thhalv10027405m.g Thhalv10001842m.g Thhalv10022333m.g Thhalv10017574m.g Thhalv10027115m.g Thhalv10019150m.g Thhalv10001970m.g Thhalv10015654m.g Thhalv10010003m.g Thhalv10027071m.g Thhalv10002792m.g Thhalv10006793m.g Thhalv10022744m.g Thhalv10008201m.g Thhalv10020687m.g
Thhalv10025060m.g Thhalv10025254m.g Thhalv10020963m.g Thhalv10011468m.g Thhalv10025165m.g Thhalv10013459m.g Thhalv10011254m.g Thhalv10019473m.g Thhalv10017741m.g Thhalv10010654m.g Thhalv10011192m.g Thhalv10020901m.g Thhalv10024670m.g Thhalv10011752m.g Thhalv10017848m.g Thhalv10022165m.g Thhalv10023584m.g Thhalv10015323m.g Thhalv10001759m.g Thhalv10013871m.g Thhalv10005465m.g Thhalv10023949m.g Thhalv10003360m.g Thhalv10016824m.g Thhalv10009711m.g
Thhalv10014073m.g Thhalv10018050m.g Thhalv10027579m.g Thhalv10005170m.g Thhalv10028541m.g Thhalv10024661m.g Thhalv10029211m.g Thhalv10022886m.g Thhalv10015803m.g Thhalv10011965m.g Thhalv10011251m.g Thhalv10021050m.g Thhalv10027375m.g Thhalv10029064m.g Thhalv10025479m.g Thhalv10002009m.g Thhalv10028711m.g Thhalv10003117m.g Thhalv10013731m.g Thhalv10011432m.g Thhalv10000920m.g Thhalv10020846m.g Thhalv10000405m.g Thhalv10003843m.g Thhalv10013162m.g
Thhalv10012619m.g Thhalv10007924m.g Thhalv10027065m.g Thhalv10003065m.g Thhalv10022304m.g Thhalv10011156m.g Thhalv10021359m.g Thhalv10026920m.g Thhalv10005928m.g Thhalv10002852m.g Thhalv10022428m.g Thhalv10019419m.g Thhalv10000557m.g Thhalv10020134m.g Thhalv10000202m.g Thhalv10025473m.g Thhalv10006087m.g Thhalv10010476m.g Thhalv10027748m.g Thhalv10027007m.g Thhalv10011138m.g Thhalv10018010m.g Thhalv10021610m.g Thhalv10023246m.g Thhalv10003309m.g
Thhalv10027248m.g Thhalv10006200m.g Thhalv10009232m.g Thhalv10006776m.g Thhalv10015680m.g Thhalv10012709m.g Thhalv10027096m.g Thhalv10003647m.g Thhalv10026033m.g Thhalv10011590m.g Thhalv10000776m.g Thhalv10019027m.g Thhalv10017127m.g Thhalv10029473m.g Thhalv10006816m.g Thhalv10024051m.g Thhalv10003682m.g Thhalv10012507m.g Thhalv10026440m.g Thhalv10022462m.g Thhalv10015819m.g Thhalv10004002m.g Thhalv10016967m.g Thhalv10024738m.g Thhalv10017194m.g
Thhalv10024397m.g Thhalv10023497m.g Thhalv10010670m.g Thhalv10000129m.g Thhalv10012806m.g Thhalv10005276m.g Thhalv10007409m.g Thhalv10019861m.g Thhalv10019994m.g Thhalv10005455m.g Thhalv10010295m.g Thhalv10008406m.g Thhalv10021822m.g Thhalv10008810m.g Thhalv10019098m.g Thhalv10007637m.g Thhalv10026952m.g Thhalv10028601m.g Thhalv10024481m.g Thhalv10011913m.g Thhalv10021206m.g Thhalv10011267m.g Thhalv10019718m.g Thhalv10005693m.g Thhalv10003391m.g
Thhalv10019322m.g Thhalv10022163m.g Thhalv10011680m.g Thhalv10018116m.g Thhalv10024099m.g Thhalv10029345m.g Thhalv10027583m.g Thhalv10005635m.g Thhalv10011252m.g Thhalv10012651m.g Thhalv10028206m.g Thhalv10019764m.g Thhalv10004975m.g Thhalv10012771m.g Thhalv10010952m.g Thhalv10007840m.g Thhalv10018796m.g Thhalv10018583m.g Thhalv10023076m.g Thhalv10018478m.g Thhalv10015814m.g Thhalv10021484m.g Thhalv10026609m.g Thhalv10019798m.g Thhalv10003773m.g
Thhalv10016463m.g Thhalv10019186m.g Thhalv10028917m.g Thhalv10006716m.g Thhalv10023529m.g Thhalv10026407m.g Thhalv10007501m.g Thhalv10002432m.g Thhalv10009924m.g Thhalv10000765m.g Thhalv10029433m.g Thhalv10005252m.g Thhalv10011513m.g Thhalv10004442m.g Thhalv10000086m.g Thhalv10000037m.g Thhalv10021852m.g Thhalv10027055m.g Thhalv10013404m.g Thhalv10013904m.g Thhalv10010170m.g Thhalv10021953m.g Thhalv10023349m.g Thhalv10023942m.g Thhalv10027640m.g
Thhalv10000369m.g Thhalv10005174m.g Thhalv10005461m.g Thhalv10020825m.g Thhalv10002053m.g Thhalv10013903m.g Thhalv10027753m.g Thhalv10021809m.g Thhalv10004993m.g Thhalv10011028m.g Thhalv10019342m.g Thhalv10021240m.g Thhalv10027666m.g Thhalv10029052m.g Thhalv10020869m.g Thhalv10012033m.g Thhalv10013823m.g Thhalv10005307m.g Thhalv10017645m.g Thhalv10005569m.g Thhalv10023968m.g Thhalv10019334m.g Thhalv10019859m.g Thhalv10009969m.g Thhalv10026639m.g
Thhalv10009440m.g Thhalv10001895m.g Thhalv10024755m.g Thhalv10008312m.g Thhalv10001469m.g Thhalv10027870m.g Thhalv10017828m.g Thhalv10027430m.g Thhalv10010059m.g Thhalv10024961m.g Thhalv10007452m.g Thhalv10007545m.g Thhalv10007296m.g Thhalv10000573m.g Thhalv10010169m.g Thhalv10013514m.g Thhalv10004936m.g Thhalv10006206m.g Thhalv10015286m.g Thhalv10029108m.g Thhalv10021451m.g Thhalv10010694m.g Thhalv10022200m.g Thhalv10015630m.g Thhalv10018628m.g
Thhalv10002067m.g Thhalv10027358m.g Thhalv10026158m.g Thhalv10015186m.g Thhalv10013022m.g Thhalv10023055m.g Thhalv10021838m.g Thhalv10000678m.g Thhalv10000090m.g Thhalv10007427m.g Thhalv10016052m.g Thhalv10002828m.g Thhalv10010282m.g Thhalv10017945m.g Thhalv10016471m.g Thhalv10028920m.g Thhalv10003978m.g Thhalv10019430m.g Thhalv10002411m.g Thhalv10000443m.g Thhalv10023989m.g Thhalv10000673m.g Thhalv10008273m.g Thhalv10017414m.g Thhalv10026059m.g
Thhalv10016481m.g Thhalv10002197m.g Thhalv10002537m.g Thhalv10023139m.g Thhalv10027985m.g Thhalv10006406m.g Thhalv10004160m.g Thhalv10024032m.g Thhalv10001867m.g Thhalv10010734m.g Thhalv10019703m.g Thhalv10019566m.g Thhalv10001059m.g Thhalv10025146m.g Thhalv10023482m.g Thhalv10029515m.g Thhalv10008304m.g Thhalv10006747m.g Thhalv10028246m.g Thhalv10002008m.g Thhalv10006381m.g Thhalv10009594m.g Thhalv10013008m.g Thhalv10020592m.g Thhalv10026882m.g
Thhalv10004715m.g Thhalv10011083m.g Thhalv10027665m.g Thhalv10026632m.g Thhalv10009515m.g Thhalv10003756m.g Thhalv10006149m.g Thhalv10001638m.g Thhalv10011343m.g Thhalv10022083m.g Thhalv10008398m.g Thhalv10024869m.g Thhalv10018047m.g Thhalv10020287m.g Thhalv10002256m.g Thhalv10025994m.g Thhalv10000790m.g Thhalv10003817m.g Thhalv10029225m.g Thhalv10001792m.g Thhalv10001380m.g Thhalv10027951m.g Thhalv10004961m.g Thhalv10007361m.g Thhalv10016238m.g
Thhalv10022412m.g Thhalv10017883m.g Thhalv10004705m.g Thhalv10014988m.g Thhalv10001724m.g Thhalv10028645m.g Thhalv10020897m.g Thhalv10017726m.g Thhalv10007651m.g Thhalv10003797m.g Thhalv10018391m.g Thhalv10015638m.g Thhalv10015430m.g Thhalv10002847m.g Thhalv10010679m.g Thhalv10014018m.g Thhalv10012598m.g Thhalv10023726m.g Thhalv10025075m.g Thhalv10022618m.g Thhalv10002559m.g Thhalv10023261m.g Thhalv10011900m.g Thhalv10000137m.g Thhalv10018347m.g
Thhalv10029338m.g Thhalv10024312m.g Thhalv10027315m.g Thhalv10016487m.g Thhalv10023021m.g Thhalv10017887m.g Thhalv10018033m.g Thhalv10023586m.g Thhalv10004611m.g Thhalv10022606m.g Thhalv10008580m.g Thhalv10012053m.g Thhalv10014093m.g Thhalv10010558m.g Thhalv10002064m.g Thhalv10019658m.g Thhalv10008741m.g Thhalv10011490m.g Thhalv10000157m.g Thhalv10023900m.g Thhalv10002338m.g Thhalv10013222m.g Thhalv10015762m.g Thhalv10020961m.g Thhalv10006323m.g
Thhalv10009320m.g Thhalv10003389m.g Thhalv10014368m.g Thhalv10026675m.g Thhalv10017677m.g Thhalv10021309m.g Thhalv10019307m.g Thhalv10029223m.g Thhalv10021621m.g Thhalv10025415m.g Thhalv10015579m.g Thhalv10010315m.g Thhalv10001810m.g Thhalv10016884m.g Thhalv10027568m.g Thhalv10002766m.g Thhalv10016036m.g Thhalv10025433m.g Thhalv10003028m.g Thhalv10009475m.g Thhalv10012009m.g Thhalv10001112m.g Thhalv10010075m.g Thhalv10012245m.g Thhalv10019632m.g
Thhalv10025601m.g Thhalv10019475m.g Thhalv10000074m.g Thhalv10017144m.g Thhalv10021555m.g Thhalv10001044m.g Thhalv10001514m.g Thhalv10004946m.g Thhalv10010532m.g Thhalv10017262m.g Thhalv10016181m.g Thhalv10018593m.g Thhalv10025580m.g Thhalv10027188m.g Thhalv10015490m.g Thhalv10019854m.g Thhalv10018093m.g Thhalv10020178m.g Thhalv10019092m.g Thhalv10026557m.g Thhalv10018586m.g Thhalv10015792m.g Thhalv10008752m.g Thhalv10005616m.g Thhalv10028111m.g
Thhalv10022716m.g Thhalv10012955m.g Thhalv10024589m.g Thhalv10017661m.g Thhalv10027527m.g Thhalv10009224m.g Thhalv10028126m.g Thhalv10009108m.g Thhalv10012185m.g Thhalv10000836m.g Thhalv10027274m.g Thhalv10020925m.g Thhalv10024229m.g Thhalv10002690m.g Thhalv10002599m.g Thhalv10019119m.g Thhalv10010713m.g Thhalv10009070m.g Thhalv10013161m.g Thhalv10023149m.g Thhalv10029015m.g Thhalv10024456m.g Thhalv10015367m.g Thhalv10028085m.g Thhalv10007504m.g
Thhalv10024763m.g Thhalv10029017m.g Thhalv10005317m.g Thhalv10024005m.g Thhalv10005293m.g Thhalv10014149m.g Thhalv10007020m.g Thhalv10002819m.g Thhalv10026900m.g Thhalv10013378m.g Thhalv10006613m.g Thhalv10022314m.g Thhalv10005549m.g Thhalv10013364m.g Thhalv10008074m.g Thhalv10024427m.g Thhalv10027401m.g Thhalv10012363m.g Thhalv10006867m.g Thhalv10022826m.g Thhalv10003043m.g Thhalv10000315m.g Thhalv10006998m.g Thhalv10029488m.g Thhalv10015005m.g
Thhalv10024769m.g Thhalv10012317m.g Thhalv10003823m.g Thhalv10011307m.g Thhalv10000330m.g Thhalv10026013m.g Thhalv10007907m.g Thhalv10015695m.g Thhalv10006242m.g Thhalv10021860m.g Thhalv10023070m.g Thhalv10026809m.g Thhalv10012140m.g Thhalv10002518m.g Thhalv10023250m.g Thhalv10017206m.g Thhalv10019665m.g Thhalv10000568m.g Thhalv10003905m.g Thhalv10022817m.g Thhalv10003072m.g Thhalv10021628m.g Thhalv10005991m.g Thhalv10026305m.g Thhalv10022011m.g
Thhalv10026834m.g Thhalv10027555m.g Thhalv10021425m.g Thhalv10026686m.g Thhalv10026999m.g Thhalv10027814m.g Thhalv10005136m.g Thhalv10005810m.g Thhalv10016553m.g Thhalv10012596m.g Thhalv10001160m.g Thhalv10006107m.g Thhalv10012400m.g Thhalv10005694m.g Thhalv10004564m.g Thhalv10024062m.g Thhalv10017837m.g Thhalv10011721m.g Thhalv10004078m.g Thhalv10028644m.g Thhalv10023701m.g Thhalv10012395m.g Thhalv10004502m.g Thhalv10029356m.g Thhalv10014336m.g
Thhalv10018456m.g Thhalv10000028m.g Thhalv10015443m.g Thhalv10025679m.g Thhalv10006677m.g Thhalv10026766m.g Thhalv10020051m.g Thhalv10006733m.g Thhalv10001723m.g Thhalv10020409m.g Thhalv10000293m.g Thhalv10006725m.g Thhalv10026619m.g Thhalv10001003m.g Thhalv10017282m.g Thhalv10019628m.g Thhalv10010906m.g Thhalv10018652m.g Thhalv10017737m.g Thhalv10002806m.g Thhalv10017475m.g Thhalv10000009m.g Thhalv10006176m.g Thhalv10028570m.g Thhalv10011597m.g
Thhalv10027319m.g Thhalv10024985m.g Thhalv10027406m.g Thhalv10019022m.g Thhalv10026175m.g Thhalv10005298m.g Thhalv10023199m.g Thhalv10017356m.g Thhalv10008546m.g Thhalv10022813m.g Thhalv10016511m.g Thhalv10001905m.g Thhalv10020646m.g Thhalv10006802m.g Thhalv10021125m.g Thhalv10009025m.g Thhalv10026361m.g Thhalv10019732m.g Thhalv10022181m.g Thhalv10006276m.g Thhalv10002333m.g Thhalv10018512m.g Thhalv10019120m.g Thhalv10029272m.g Thhalv10029351m.g
Thhalv10025678m.g Thhalv10015376m.g Thhalv10029328m.g Thhalv10011997m.g Thhalv10015600m.g Thhalv10019351m.g Thhalv10020261m.g Thhalv10021565m.g Thhalv10027135m.g Thhalv10027129m.g Thhalv10013751m.g Thhalv10020736m.g Thhalv10012277m.g Thhalv10006862m.g Thhalv10015031m.g Thhalv10003911m.g Thhalv10011363m.g Thhalv10027383m.g Thhalv10014041m.g Thhalv10019468m.g Thhalv10002494m.g Thhalv10026923m.g Thhalv10025687m.g Thhalv10010198m.g Thhalv10003732m.g
Thhalv10008386m.g Thhalv10004303m.g Thhalv10003431m.g Thhalv10021884m.g Thhalv10011376m.g Thhalv10008997m.g Thhalv10025961m.g Thhalv10006291m.g Thhalv10015497m.g Thhalv10009580m.g Thhalv10020428m.g Thhalv10025156m.g Thhalv10012403m.g Thhalv10024713m.g Thhalv10002477m.g Thhalv10010005m.g Thhalv10014154m.g Thhalv10006826m.g Thhalv10024490m.g Thhalv10024880m.g Thhalv10023629m.g Thhalv10003490m.g Thhalv10007194m.g Thhalv10013654m.g Thhalv10022495m.g
Thhalv10021970m.g Thhalv10012237m.g Thhalv10007728m.g Thhalv10004729m.g Thhalv10028465m.g Thhalv10026660m.g Thhalv10027919m.g Thhalv10026651m.g Thhalv10014832m.g Thhalv10005832m.g Thhalv10010914m.g Thhalv10027869m.g Thhalv10008381m.g Thhalv10008470m.g Thhalv10019177m.g Thhalv10017249m.g Thhalv10021117m.g Thhalv10022316m.g Thhalv10011977m.g Thhalv10016065m.g Thhalv10003357m.g Thhalv10025717m.g Thhalv10000685m.g Thhalv10002892m.g Thhalv10017547m.g
Thhalv10007819m.g Thhalv10005999m.g Thhalv10026274m.g Thhalv10021118m.g Thhalv10007568m.g Thhalv10019117m.g Thhalv10010385m.g Thhalv10002848m.g Thhalv10024112m.g Thhalv10012339m.g Thhalv10015941m.g Thhalv10000075m.g Thhalv10021994m.g Thhalv10025112m.g Thhalv10011682m.g Thhalv10004797m.g Thhalv10011944m.g Thhalv10021033m.g Thhalv10017027m.g Thhalv10019520m.g Thhalv10007233m.g Thhalv10026037m.g Thhalv10007530m.g Thhalv10016683m.g Thhalv10022354m.g
Thhalv10024323m.g Thhalv10006523m.g Thhalv10013686m.g Thhalv10011711m.g Thhalv10014986m.g Thhalv10025090m.g Thhalv10000112m.g Thhalv10025954m.g Thhalv10003587m.g Thhalv10000139m.g Thhalv10026817m.g Thhalv10024898m.g Thhalv10020381m.g Thhalv10001357m.g Thhalv10013122m.g Thhalv10013997m.g Thhalv10006422m.g Thhalv10006634m.g Thhalv10020526m.g Thhalv10022396m.g Thhalv10002095m.g Thhalv10003845m.g Thhalv10025096m.g Thhalv10000793m.g Thhalv10010060m.g
Thhalv10013240m.g Thhalv10005472m.g Thhalv10016160m.g Thhalv10011692m.g Thhalv10004064m.g Thhalv10024479m.g Thhalv10015698m.g Thhalv10014433m.g Thhalv10018709m.g Thhalv10013484m.g Thhalv10014839m.g Thhalv10009035m.g Thhalv10002491m.g Thhalv10018366m.g Thhalv10026860m.g Thhalv10026511m.g Thhalv10009968m.g Thhalv10008129m.g Thhalv10027247m.g Thhalv10022717m.g Thhalv10024450m.g Thhalv10025838m.g Thhalv10000186m.g Thhalv10027602m.g Thhalv10005420m.g
Thhalv10018325m.g Thhalv10022297m.g Thhalv10013809m.g Thhalv10025909m.g Thhalv10014607m.g Thhalv10022625m.g Thhalv10020787m.g Thhalv10012394m.g Thhalv10020240m.g Thhalv10000680m.g Thhalv10013047m.g Thhalv10007949m.g Thhalv10015969m.g Thhalv10027338m.g Thhalv10013367m.g Thhalv10029137m.g Thhalv10027398m.g Thhalv10022914m.g Thhalv10027092m.g Thhalv10021837m.g Thhalv10027538m.g Thhalv10020117m.g Thhalv10009354m.g Thhalv10015621m.g Thhalv10001716m.g
Thhalv10020123m.g Thhalv10001750m.g Thhalv10001207m.g Thhalv10026257m.g Thhalv10028553m.g Thhalv10024733m.g Thhalv10012958m.g Thhalv10019782m.g Thhalv10003900m.g Thhalv10016782m.g Thhalv10020094m.g Thhalv10009897m.g Thhalv10009358m.g Thhalv10013020m.g Thhalv10002826m.g Thhalv10019588m.g Thhalv10003552m.g Thhalv10016478m.g Thhalv10000996m.g Thhalv10023416m.g Thhalv10028706m.g
